L-methionine biosynthesis via de novo pathway in Kocuria varians

Class: Amino-acid biosynthesis. Proteins placed by automatic annotation (unreviewed entries).

Sub-pathway: L-homoserine from L-aspartate
Step 1 of 3: aspartate kinase (EC 2.7.2.4). Genes: KVA01_03370 (A0A4Y4D1D5), ask (CIB50_0000414, A0A7D7Q3G0)
  L-aspartate + ATP = 4-phospho-L-aspartate + ADP [RHEA:23776]
Step 2 of 3: aspartate-semialdehyde dehydrogenase (EC 1.2.1.11). Genes: asd (KVA01_02040, A0A4Y4D280), asd (CIB50_0000123, A0A7D7Q377)
  L-aspartate 4-semialdehyde + phosphate + NADP(+) = 4-phospho-L-aspartate + NADPH + H(+) [RHEA:24284]
Step 3 of 3: homoserine dehydrogenase (EC 1.1.1.3). Genes: thrA (KVA01_15460, A0A4Y4D2I8), hom (CIB50_0002212, A0A7D7L231)
  L-homoserine + NAD(+) = L-aspartate 4-semialdehyde + NADH + H(+) [RHEA:15757]
  L-homoserine + NADP(+) = L-aspartate 4-semialdehyde + NADPH + H(+) [RHEA:15761]

Sub-pathway: O-acetyl-L-homoserine from L-homoserine
Step 1 of 1: homoserine O-acetyltransferase (EC 2.3.1.31). Genes: metX (KVA01_18670, A0A4Y4D5X5), metX (CIB50_0001435, A0A7D7Q591)
  L-homoserine + acetyl-CoA = O-acetyl-L-homoserine + CoA [RHEA:13701]

Not placed at a step:
Other members. Genes: KVA01_23000 (A0A4Y4D4M4), metE_2 (CIB50_0000951, A0A7D7L021)
